DNA replication in Echinostoma caproni

Class: Genetic information processing. Proteins placed by automatic annotation (unreviewed entries).

Member: ribonucleoside-diphosphate reductase (EC 1.17.4.1). Genes: ECPE_LOCUS14302 (A0A183B517)
  a 2'-deoxyribonucleoside 5'-diphosphate + [thioredoxin]-disulfide + H2O = a ribonucleoside 5'-diphosphate + [thioredoxin]-dithiol [RHEA:23252]
